Hypermethioninemia (SMP0120718, PW121977)

Organism: Rattus norvegicus
Category: Metabolite Pathway / Disease

Description:
Hypermethioninemia is a rare error of metabolism (IEM) which arises when there is a disfunction in the gene called AHCY. This gene is responsible for Adenosylhomocysteinase, an enzyme which takes S-adenosyl homocysteine as input, and produces homocysteine as its output. This outputted compound through the its respective pathway may be turned back into cysteine methionine. A dysfunctional defect Adenosylhomocysteinase can lead to the build of of these two compounds in the blood. Of particular interest is that individuals who are affected by hypermethioninemia present a wide spectrum of symptoms. This ranges anywhere from the complete absence of symptoms, to mental retardation, muscle weakness, liver problems, and unusual facial features.

Steps:
1. L-Homoserine + L-Serine => L-Cystathionine + Water; enzyme: Cystathionine beta-synthase (Cbs); EC 4.2.1.22; in Cytosol
2. L-Cystathionine + Water => L-Cysteine + 2-Ketobutyric acid; enzyme: Cystathionine gamma-lyase (Cth); EC 4.4.1.1; in Cytosol
3. L-Cystathionine => Homocysteine; enzyme: Betaine--homocysteine S-methyltransferase 1 (Bhmt2); EC 2.1.1.5; in Cytosol
4. L-Serine + Homocysteine => Water + L-Cystathionine; enzyme: Cystathionine beta-synthase (Cbs); EC 4.2.1.22; in Cytosol
5. S-Adenosylmethionine => Carbon dioxide + S-Adenosylmethioninamine; enzyme: S-adenosylmethionine decarboxylase proenzyme (Amd1); EC 4.1.1.50; in Cytosol
6. S-Adenosylmethioninamine + Putrescine => 5'-Methylthioadenosine + Spermidine; enzyme: Spermidine synthase (Srm); EC 2.5.1.16; in Cytosol
7. Phosphate + 5'-Methylthioadenosine => 5-Methylthioribose 1-phosphate + L-Methionine; enzyme: S-methyl-5'-thioadenosine phosphorylase (Pnp); EC 2.4.2.28; in Cytosol
8. Oxygen + L-Methionine + Water => 2-Oxo-4-methylthiobutanoic acid + Ammonia + Hydrogen peroxide; enzyme: Amine oxidase [flavin-containing] A (Maoa); EC 1.4.3.2; in Cytosol
9. tRNA(Met) + Adenosine triphosphate + L-Methionine => Adenosine monophosphate + Pyrophosphate + L-Methionyl-tRNA(Met); enzyme: Methionyl-tRNA synthetase (Mars); in Cytosol
10. L-Methionyl-tRNA(Met) + 10-Formyltetrahydrofolate => Tetrahydrofolic acid + N-formylmethionyl-tRNA(fMet); enzyme: Methionyl-tRNA formyltransferase, mitochondrial (Mtfmt); EC 2.1.2.9; in Cytosol
11. Tetrahydrofolic acid + L-Serine => Glycine + 5,10-Methylene-THF + Water; enzyme: Serine hydroxymethyltransferase, cytosolic (Shmt1); EC 2.1.2.1; in Cytosol
12. NADH + 5,10-Methylene-THF => NAD + 5-Methyltetrahydrofolic acid; enzyme: Methylenetetrahydrofolate reductase (Mthfr); EC 1.5.1.20; in Cytosol
13. 5-Methyltetrahydrofolic acid + Homocysteine => Tetrahydrofolic acid + L-Methionine; enzyme: Methionine synthase (Mtr); EC 2.1.1.13; in Cytosol
14. L-Methionine + oxidized thioredoxin => Methionine sulfoxide + reduced thioredoxin; enzyme: Methionine-R-sulfoxide reductase B2, mitochondrial (Msrb2); EC 1.8.4.-; in Mitochondrion
15. L-Methionine + oxidized thioredoxin => Methionine sulfoxide + reduced thioredoxin; enzyme: Methionine-R-sulfoxide reductase B2, mitochondrial (Msrb2); EC 1.8.4.-; in Mitochondrion
16. Adenosine triphosphate + L-Methionine + Water => Phosphate + Pyrophosphate + S-Adenosylmethionine; enzyme: S-adenosylmethionine synthase (Mat1a, Mat2b); EC 2.5.1.6; in Cytosol
17. S-Adenosylmethionine + Glycine => S-Adenosylhomocysteine + Sarcosine; enzyme: DNA (cytosine-5)-methyltransferase 1 (Dnmt1); EC 2.1.1.37; in Nucleus
18. Choline + Acceptor => Reduced acceptor + Betaine; enzyme: Choline dehydrogenase, mitochondrial (Chdh); EC 1.1.99.1; in Mitochondrion
19. Betaine + Homocysteine => Dimethylglycine + L-Methionine; enzyme: Betaine--homocysteine S-methyltransferase 1 (Bhmt2); EC 2.1.1.5; in Cytosol
20. S-Adenosylhomocysteine + Water => Adenosine + Homocysteine; enzyme: Adenosylhomocysteinase (Ahcy); EC 3.3.1.1; in Cytosol

Linked pathways:
Sulfate/Sulfite Metabolism (SMP0000041) via Homocysteine; Glycine and Serine Metabolism (SMP0000004) via L-Homoserine; Cysteine Metabolism (SMP0000013) via L-Cysteine

Proteins:
Cystathionine beta-synthase (Cbs, P32232); Cystathionine gamma-lyase (Cth, P18757); Methionyl-tRNA synthetase (Mars, D3Z941); Methionine-R-sulfoxide reductase B2, mitochondrial (Msrb2, Q4FZX5); Amine oxidase [flavin-containing] A (Maoa, Q63817); DNA (cytosine-5)-methyltransferase 1 (Dnmt1, Q9WU57); Methylenetetrahydrofolate reductase (Mthfr, D4A7E8); Serine hydroxymethyltransferase (Shmt1, Q6TXG7); Methionyl-tRNA formyltransferase, mitochondrial (Mtfmt, Q5I0C5); Purine nucleoside phosphorylase (Pnp, A6KEC5); Methionine synthase (Mtr, Q9Z2Q4); S-methylmethionine--homocysteine S-methyltransferase BHMT2 (Bhmt2, Q68FT5); S-adenosylmethionine decarboxylase proenzyme (Amd1, P17708); Methionine adenosyltransferase 2 subunit beta (Mat2b, Q5U2R0); S-adenosylmethionine synthase isoform type-1 (Mat1a, P13444); Choline dehydrogenase, mitochondrial (Chdh, Q6UPE0); Adenosylhomocysteinase (Ahcy, P10760); Spermidine synthase (Srm, Q99MI5)

Metabolites:
10-Formyltetrahydrofolate; 2-Ketobutyric acid; 2-Oxo-4-methylthiobutanoic acid; 5'-Methylthioadenosine; 5,10-Methylene-THF; 5-Methyltetrahydrofolic acid; 5-Methylthioribose 1-phosphate; Acceptor; Adenosine; Adenosine monophosphate; Adenosine triphosphate; Ammonia; Carbon dioxide; Choline; Dimethylglycine; Glycine; Homocysteine; Hydrogen peroxide; L-Cystathionine; L-Cysteine; L-Homoserine; L-Methionine; L-Serine; Methionine sulfoxide; NAD; NADH; Oxygen; Phosphate; Putrescine; Pyrophosphate; Reduced acceptor; S-Adenosylhomocysteine; S-Adenosylmethioninamine; S-Adenosylmethionine; Sarcosine; Spermidine; Tetrahydrofolic acid; Water; oxidized thioredoxin; reduced thioredoxin; Betaine

References:
PMID 27465642, PMID 15057822, PMID 15632090, PMID 9972236, PMID 22673903, PMID 8288556, PMID 2201285, PMID 1597473, PMID 2089036, PMID 8558235, PMID 8753772, PMID 10417327